Tetrahydrofolate biosynthesis in Actinomarinicola tropica

Class: Cofactor biosynthesis. Proteins placed by automatic annotation (unreviewed entries).

Sub-pathway: 2-amino-4-hydroxy-6-hydroxymethyl-7,8-dihydropteridine diphosphate from 7,8-dihydroneopterin triphosphate
Step 3 of 4: dihydroneopterin aldolase (EC 4.1.2.25). Genes: folB (GH723_16080, A0A5Q2RI80)
  7,8-dihydroneopterin = 6-hydroxymethyl-7,8-dihydropterin + glycolaldehyde [RHEA:10540]
Step 4 of 4: 2-amino-4-hydroxy-6-hydroxymethyldihydropteridine diphosphokinase (EC 2.7.6.3). Genes: folK (GH723_16075, A0A5Q2RI02)
  6-hydroxymethyl-7,8-dihydropterin + ATP = (7,8-dihydropterin-6-yl)methyl diphosphate + AMP + H(+) [RHEA:11412]

Sub-pathway: 7,8-dihydrofolate from 2-amino-4-hydroxy-6-hydroxymethyl-7,8-dihydropteridine diphosphate and 4-aminobenzoate
Step 1 of 2: dihydropteroate synthase (EC 2.5.1.15). Genes: folP (GH723_16090, A0A5Q2RPJ2)
  (7,8-dihydropterin-6-yl)methyl diphosphate + 4-aminobenzoate = 7,8-dihydropteroate + diphosphate [RHEA:19949]

Not placed at a step:
Other members. Genes: folP (GH723_11515, A0A5Q2RJJ6)
